Hydrogen sulfide biosynthesis in Exidia glandulosa HHB12029

Class: Sulfur metabolism. Proteins placed by automatic annotation (unreviewed entries).

Sub-pathway: sulfite from sulfate
Step 1 of 3: sulfate adenylyltransferase (EC 2.7.7.4); adenylyl-sulfate kinase (EC 2.7.1.25). Genes: MET3 (EXIGLDRAFT_775138, A0A165E1K2), MET3 (EXIGLDRAFT_619896, A0A165F0G9)
  sulfate + ATP + H(+) = adenosine 5'-phosphosulfate + diphosphate [RHEA:18133]
  adenosine 5'-phosphosulfate + ATP = 3'-phosphoadenylyl sulfate + ADP + H(+) [RHEA:24152]
Step 2 of 3: adenylyl-sulfate kinase (EC 2.7.1.25). Genes: EXIGLDRAFT_684997 (A0A165CEZ6)
  adenosine 5'-phosphosulfate + ATP = 3'-phosphoadenylyl sulfate + ADP + H(+) [RHEA:24152]
